A KEGG organism pathway
Organism: Agrobacterium fabrum (Prokaryotes > Bacteria > Alphaproteobacteria > Agrobacterium)
Projected from a reference pathway through KEGG orthologs, so not all of it need apply to this organism.

Reaction sequence 1
1. 5-Phospho-alpha-D-ribose 1-diphosphate <=> 1-(5-Phospho-D-ribosyl)-ATP. 1-(5-Phospho-D-ribosyl)-ATP + Diphosphate <=> ATP + 5-Phospho-alpha-D-ribose 1-diphosphate (R01071, EC 2.4.2.17). Catalysed by ATP phosphoribosyltransferase: hisG (Atu0679); ATP phosphoribosyltransferase regulatory subunit: hisS-2 (Atu0678).
2. 1-(5-Phospho-D-ribosyl)-ATP => Phosphoribosyl-AMP. 1-(5-Phospho-D-ribosyl)-ATP + H2O <=> Phosphoribosyl-AMP + Diphosphate (R04035, EC 3.6.1.31). Catalysed by phosphoribosyl-ATP pyrophosphohydrolase: hisE (Atu0038).
3. Phosphoribosyl-AMP => 5-(5-Phospho-D-ribosylaminoformimino)-1-(5-phosphoribosyl)-imidazole-4-carboxamide. Phosphoribosyl-AMP + H2O <=> 5-(5-Phospho-D-ribosylaminoformimino)-1-(5-phosphoribosyl)-imidazole-4-carboxamide (R04037, EC 3.5.4.19). Catalysed by phosphoribosyl-AMP cyclohydrolase: hisI (Atu1750).
4. 5-(5-Phospho-D-ribosylaminoformimino)-1-(5-phosphoribosyl)-imidazole-4-carboxamide <=> N-(5'-Phospho-D-1'-ribulosylformimino)-5-amino-1-(5''-phospho-D-ribosyl)-4-imidazolecarboxamide (R04640, EC 5.3.1.16). Catalysed by phosphoribosylformimino-5-aminoimidazole carboxamide ribotide isomerase: hisA (Atu0040).
5. N-(5'-Phospho-D-1'-ribulosylformimino)-5-amino-1-(5''-phospho-D-ribosyl)-4-imidazolecarboxamide => D-erythro-1-(Imidazol-4-yl)glycerol 3-phosphate. N-(5'-Phospho-D-1'-ribulosylformimino)-5-amino-1-(5''-phospho-D-ribosyl)-4-imidazolecarboxamide + L-Glutamine <=> D-erythro-1-(Imidazol-4-yl)glycerol 3-phosphate + 1-(5'-Phosphoribosyl)-5-amino-4-imidazolecarboxamide + L-Glutamate (R04558, EC 4.3.2.10). Catalysed by imidazole glycerol-phosphate synthase subunit HisF: hisF (Atu0039); imidazole glycerol-phosphate synthase subunit HisH: hisH (Atu0041).
6. D-erythro-1-(Imidazol-4-yl)glycerol 3-phosphate => 3-(Imidazol-4-yl)-2-oxopropyl phosphate. D-erythro-1-(Imidazol-4-yl)glycerol 3-phosphate <=> 3-(Imidazol-4-yl)-2-oxopropyl phosphate + H2O (R03457, EC 4.2.1.19). Catalysed by imidazoleglycerol-phosphate dehydratase: hisB (Atu0043).
7. 3-(Imidazol-4-yl)-2-oxopropyl phosphate <=> L-Histidinol phosphate. L-Histidinol phosphate + 2-Oxoglutarate <=> 3-(Imidazol-4-yl)-2-oxopropyl phosphate + L-Glutamate (R03243, EC 2.6.1.9). Catalysed by histidinol-phosphate aminotransferase: hisC (Atu3612), hisC (Atu1011).
8. L-Histidinol phosphate => L-Histidinol. L-Histidinol phosphate + H2O <=> L-Histidinol + Orthophosphate (R03013, EC 3.1.3.15). Catalysed by histidinol-phosphatase: Atu3885.
9. L-Histidinol => L-Histidinal. L-Histidinol + NAD+ <=> L-Histidinal + NADH + H+ (R03012, EC 1.1.1.23). Catalysed by histidinol dehydrogenase: hisD (Atu0537).
10. L-Histidinal => L-Histidine. L-Histidinal + H2O + NAD+ <=> L-Histidine + NADH + H+ (R01163, EC 1.1.1.23). Catalysed by histidinol dehydrogenase: hisD.

Reaction sequence 2
1. L-Histidine => Urocanate. L-Histidine <=> Urocanate + Ammonia (R01168, EC 4.3.1.3). Catalysed by histidine ammonia-lyase: hutH (Atu3803), hutH (Atu3933).
2. Urocanate => 4-Imidazolone-5-propanoate. 4-Imidazolone-5-propanoate <=> Urocanate + H2O (R02914, EC 4.2.1.49). Catalysed by urocanate hydratase: hutU (Atu3931).
3. 4-Imidazolone-5-propanoate => N-Formimino-L-glutamate. 4-Imidazolone-5-propanoate + H2O <=> N-Formimino-L-glutamate (R02288, EC 3.5.2.7). Catalysed by imidazolonepropionase: hutI (Atu3934).
4. N-Formimino-L-glutamate => N-Formyl-L-glutamate. N-Formimino-L-glutamate + H2O <=> N-Formyl-L-glutamate + Ammonia (R02286, EC 3.5.3.13). Catalysed by formimidoylglutamate deiminase: Atu3935.
5. N-Formyl-L-glutamate => L-Glutamate. N-Formyl-L-glutamate + H2O <=> Formate + L-Glutamate (R00525, EC 3.5.1.68). Catalysed by N-formylglutamate deformylase: Atu3932.

Further reactions
  Imidazole-4-acetaldehyde => Imidazole-4-acetate. Imidazole-4-acetaldehyde + NAD+ + H2O <=> Imidazole-4-acetate + NADH + H+ (R04065, EC 1.2.1.3). Catalysed by aldehyde dehydrogenase (NAD+): Atu3950, Atu3401, Atu4849, Atu4153.

The pathway described above: Histidine metabolism - Agrobacterium fabrum
KEGG pathway atu00340
Class: Metabolism > Amino acid metabolism

Modules complete in this genome
  Histidine biosynthesis, PRPP => histidine (M00026)
  Histidine degradation, histidine => N-formiminoglutamate => glutamate (M00045)
